Integrin signaling - Calliphora vicina (urban bluebottle blowfly)
KEGG pathway cvj04518
Organism: Calliphora vicina (urban bluebottle blowfly) (Eukaryotes > Animals > Insects > Diptera)
Projected from a reference pathway through KEGG orthologs, so not all of it need apply to this organism.
Only part of this genome's gene assignments is listed here.

[Interactions and regulation (reference wiring, genes placed by orthology)]
  jbug/cher/135957774 [FLNA] activates Act5C group (Act5C, Act57B, Act88F, Act87E, 135958924 [ACTB_G1]).
  rhea activates Act5C group.
  Pax activates Act5C group.
  Vinc activates Act5C group.
  The complex of parvin + stck + Ilk activates Act5C group.
  Ilk inhibits sgg by phosphorylation.
  Ilk activates Akt by phosphorylation.
  Akt activates Tor by phosphorylation.
  sgg inhibits arm by phosphorylation.
  arm indirectly activates CycD.
  Actn activates Act5C group.
  RhoL group (RhoL, Rac1, Rac2, Mtl) indirectly activates Act5C group.
  Cdc42 indirectly activates Act5C group.
  135957463 [IGF1] activates Egfr/Pvr/InR.
  Fak activates Pi3K21B/Pi3K92E.
  Pi3K21B/Pi3K92E indirectly activates Akt.
  Src64B activates Pi3K21B/Pi3K92E.

[Genes]
  Pi3K92E (135963501): phosphatidylinositol-4,5-bisphosphate 3-kinase catalytic subunit alpha/beta/delta [K00922; EC 2.7.1.153]
  arm (135959003): catenin beta 1 [K02105]
  Pi3K21B (135952324): phosphoinositide-3-kinase regulatory subunit alpha/beta/delta [K02649]
  sgg (135957215): glycogen synthase kinase 3 beta [K03083; EC 2.7.11.26]
  Hml (135954100): von Willebrand factor [K03900]
  Egfr (135961949): epidermal growth factor receptor [K04361; EC 2.7.10.1]
  RhoL (135948804): Ras-related C3 botulinum toxin substrate 1 [K04392]
  Rac1 (135953219): Ras-related C3 botulinum toxin substrate 1 [K04392]
  Rac2 (135954488): Ras-related C3 botulinum toxin substrate 1 [K04392]
  Mtl (135963853): Ras-related C3 botulinum toxin substrate 1 [K04392]
  Cdc42 (135956586): cell division control protein 42 [K04393]
  135957774: filamin-A [K04437]
  jbug (135959566): filamin-A [K04437]
  cher (135964137): filamin-A [K04437]
  Akt (135949194): RAC serine/threonine-protein kinase [K04456; EC 2.7.11.1]
  Tsp (135952376): thrombospondin 2/3/4/5 [K04659]
  InR (135949326): insulin-like growth factor 1 receptor [K05087; EC 2.7.10.1]
  Pvr (135952072): FMS-like tyrosine kinase 1 [K05096; EC 2.7.10.1]
  135957463: insulin-like growth factor 1 [K05459]
  LanB2 (135955861): laminin, gamma 1 [K05635]
  LanB1 (135951833): laminin, beta 1 [K05636]
  wb (135952117): laminin, alpha 1/2 [K05637]
  135958924: actin beta/gamma 1 [K05692]
  Act5C (135959027): actin beta/gamma 1 [K05692]
  Act57B (135959795): actin beta/gamma 1 [K05692]
  Act88F (135962005): actin beta/gamma 1 [K05692]
  Act87E (135964225): actin beta/gamma 1 [K05692]
  Actn (135958880): actinin alpha 1/4 [K05699]
  Vinc (135959248): vinculin [K05700]
  Src64B (135953233): tyrosine-protein kinase Src [K05704; EC 2.7.10.2]
  Fak (135959907): focal adhesion kinase 1 [K05725; EC 2.7.10.2]
  Pax (135949984): paxillin [K05760]
  Col4a1 (135951172): collagen type IV alpha [K06237]
  vkg (135951409): collagen type IV alpha [K06237]
  LanA (135953306): laminin, alpha 3/5 [K06240]
  rhea (135956061): talin [K06271]
  Ilk (135954767): integrin-linked kinase [K06272; EC 2.7.11.1]
  parvin (135958213): parvin [K06275]
  frac (135955065): fibrillin 1 [K06825]
  Tor (135955848): serine/threonine-protein kinase mTOR [K07203; EC 2.7.11.1]
  135948870: collagen type IX alpha [K08131]
  CycD (135956392): G1/S-specific cyclin-D2 [K10151]
  135956039: unc-112-related protein-like [K17083]
  135962160: collagen type II alpha [K19719]
  stck (135957087): LIM and senescent cell antigen-like-containing domain protein 1/2 [K23354]
